One subsystem of EMBL GEMs Eubacterium uniforme ATCC 35992, a genome-scale metabolic model of Eubacterium uniforme ATCC 35992: 20 reactions and 21 genes.
The model file names no subsystems; reactions are grouped by the subsystem or pathway that their identifiers have in BiGG, VMH, KEGG or MetaCyc, so a group may be only a fragment of its pathway.

reaction | equation | compartment | EC | gene rule | PMID
Adenylosuccinate synthase | L-Aspartate + GTP + IMP -> N6-(1,2-Dicarboxyethyl)-AMP + GDP + 2 H+ + Phosphate | cytosol | 6.3.4.4 | WP_078766522.1 | -
Adenylsuccinate lyase | N6-(1,2-Dicarboxyethyl)-AMP <-> AMP + Fumarate | cytosol | 4.3.2.2 | WP_078765843.1 | -
Adenylosuccinate lyase | (S)-2-[5-Amino-1-(5-phospho-D-ribosyl)imidazole-4-carboxamido]succinate <-> 5-Amino-1-(5-Phospho-D-ribosyl)imidazole-4-carboxamide + Fumarate | cytosol | 4.3.2.2 | WP_078765843.1 | -
Phosphoribosylaminoimidazolecarboxamide formyltransferase | 10-Formyltetrahydrofolate + 5-Amino-1-(5-Phospho-D-ribosyl)imidazole-4-carboxamide <-> 5-Formamido-1-(5-phospho-D-ribosyl)imidazole-4-carboxamide + 5,6,7,8-Tetrahydrofolate | cytosol | 2.1.2.3 | WP_078766220.1 | -
IMP cyclohydrolase | H2O + IMP <-> 5-Formamido-1-(5-phospho-D-ribosyl)imidazole-4-carboxamide | cytosol | 3.5.4.10 | WP_078766220.1 | -
Phosphoribosylglycinamide formyltransferase | 10-Formyltetrahydrofolate + N1-(5-Phospho-D-ribosyl)glycinamide <-> N2-Formyl-N1-(5-phospho-D-ribosyl)glycinamide + H+ + 5,6,7,8-Tetrahydrofolate | cytosol | 2.1.2.2 | WP_078765738.1 | -
Phosphoribosylformylglycinamidine synthase | ATP + N2-Formyl-N1-(5-phospho-D-ribosyl)glycinamide + L-Glutamine + H2O -> ADP + 2-(Formamido)-N1-(5-phospho-D-ribosyl)acetamidine + L-Glutamate + H+ + Phosphate | cytosol | 6.3.5.3 | WP_078765892.1 | -
Phosphoribosylaminoimidazole synthase | ATP + 2-(Formamido)-N1-(5-phospho-D-ribosyl)acetamidine -> ADP + 5-amino-1-(5-phospho-D-ribosyl)imidazole + 2 H+ + Phosphate | cytosol | 6.3.3.1 | WP_078765737.1 | -
Aspartate carbamoyltransferase | L-Aspartate + Carbamoyl phosphate -> N-Carbamoyl-L-aspartate + H+ + Phosphate | cytosol | 2.1.3.2 | WP_078766711.1 and WP_078766712.1 | -
Dihydroorotase | (S)-Dihydroorotate + H2O <-> N-Carbamoyl-L-aspartate + H+ | cytosol | 3.5.2.3 | WP_078766390.1 | -
CTP synthase (glutamine) | ATP + L-Glutamine + H2O + UTP -> ADP + CTP + L-Glutamate + 2 H+ + Phosphate | cytosol | 6.3.4.2 | WP_078765425.1 | -
Dihydroorotic acid (menaquinone-8) | (S)-Dihydroorotate + Menaquinone 8 -> Menaquinol 8 + Orotate | cytosol | - | WP_078766388.1 and WP_078766389.1 | -
Orotate phosphoribosyltransferase | Orotidine 5'-phosphate + Diphosphate <-> Orotate + 5-Phospho-alpha-D-ribose 1-diphosphate | cytosol | 2.4.2.10 | WP_078767150.1 | -
Glutamine phosphoribosyldiphosphate amidotransferase | L-Glutamine + H2O + 5-Phospho-alpha-D-ribose 1-diphosphate -> L-Glutamate + Diphosphate + 5-Phospho-beta-D-ribosylamine | cytosol | 2.4.2.14 | WP_078765490.1 | -
Phosphoribosylglycinamide synthase | ATP + Glycine + 5-Phospho-beta-D-ribosylamine <-> ADP + N1-(5-Phospho-D-ribosyl)glycinamide + H+ + Phosphate | cytosol | 6.3.4.13 | WP_078765739.1 | -
IMP dehydrogenase | H2O + IMP + NAD+ -> H+ + NADH + Xanthosine 5'-phosphate | cytosol | 1.1.1.205 | WP_078765774.1 or WP_078766716.1 | -
GMP synthase | ATP + L-Glutamine + H2O + Xanthosine 5'-phosphate -> AMP + L-Glutamate + GMP + 2 H+ + Diphosphate | cytosol | 6.3.5.2 | WP_078766653.1 | -
Guanylate kinase  GMPdATP | DATP + GMP <-> DADP + GDP | cytosol | 2.7.4.8 | WP_078765188.1 | -
Orotidine-5'-phosphate decarboxylase | H+ + Orotidine 5'-phosphate -> CO2 + UMP | cytosol | 4.1.1.23 | WP_078767149.1 | -
Phosphoribosylaminoimidazolesuccinocarboxamide synthase | 5-amino-1-(5-phospho-D-ribosyl)imidazole-4-carboxylate + L-Aspartate + ATP -> (S)-2-[5-Amino-1-(5-phospho-D-ribosyl)imidazole-4-carboxamido]succinate + ADP + H+ + Phosphate | cytosol | 6.3.2.6 | WP_078766209.1 | -

Subsystem: Purine and Pyrimidine Biosynthesis